Organism: Sulfitobacter alexandrii. Proteins placed by automatic annotation (unreviewed entries).

Sub-pathway: alpha-ribazole from 5,6-dimethylbenzimidazole
Step 1 of 2: nicotinate-nucleotide--dimethylbenzimidazole phosphoribosyltransferase (EC 2.4.2.21). Genes: cobT (BOO69_12080, A0A1J0WMR4)
  5,6-dimethylbenzimidazole + nicotinate beta-D-ribonucleotide = alpha-ribazole 5'-phosphate + nicotinate + H(+) [RHEA:11196]

Pathway: alpha-ribazole biosynthesis (nucleoside biosynthesis) in Sulfitobacter alexandrii.
